Coenzyme metabolism > S-adenosyl methionine (SAM) cycle > S-adenosyl methionine synthetase (MAT)
Arabidopsis thaliana, MapMan bin assignment (MapMan store resource 532)

Identifier: 7.3.1
Parent bin: Coenzyme metabolism > S-adenosyl methionine (SAM) cycle

Genes assigned to this bin (4):
MAT3, MTO3, SAM-2, SAM1
